Organism: Quercus lobata
Source: MapMan bin assignment (PLAZA 5.0)

Genes assigned to this bin (2):
- LOC115963793 (ERAD-associated E3 ubiquitin-protein ligase component HRD3A-like)
- QL10p029813

MapMan bin: Protein homeostasis > ubiquitin-proteasome system > membrane-associated protein degradation > ER-associated protein degradation (ERAD) > HRD1 E3 ubiquitin ligase complex > adaptor protein component HRD3
Identifier: 19.2.4.2.1.3
Parent bin: Protein homeostasis > ubiquitin-proteasome system > membrane-associated protein degradation > ER-associated protein degradation (ERAD) > HRD1 E3 ubiquitin ligase complex
